phaeogem Chordaria linearis: pentose phosphate pathway (non-oxidative branch)
Organism: Chordaria linearis
5 reactions and 13 genes.

- D-sedoheptulose 7-phosphate + D-glyceraldehyde 3-phosphate ⇌ D-ribose 5-phosphate + D-xylulose 5-phosphate in the cytosol. Sedoheptulose-7-phosphate:D-glyceraldehyde-3-phosphate, encoded by (C_linearis_contig78_15361_1) or (C_linearis_contig27_6711_1) or (C_linearis_contig115_1645_1) or (C_linearis_contig78_15369_1) or (C_linearis_contig110_1464_1).
- D-ribose 5-phosphate ⇌ D-ribulose 5-phosphate in the cytosol. D-Ribose-5-phosphate ketol-isomerase, encoded by (C_linearis_contig21_5386_1) or (C_linearis_contig3_7508_1) or (C_linearis_contig37_9355_1).
- D-ribulose 5-phosphate ⇌ D-xylulose 5-phosphate in the cytosol. D-Ribulose-5-phosphate 3-epimerase, encoded by (C_linearis_contig1_3_1) or (C_linearis_contig3_7683_1) or (C_linearis_contig28_7254_1).
- D-erythrose 4-phosphate + D-xylulose 5-phosphate ⇌ β-D-fructofuranose 6-phosphate + D-glyceraldehyde 3-phosphate in the cytosol. D-Fructose 6-phosphate:D-glyceraldehyde-3-phosphate glycolaldehyde transferase, encoded by (C_linearis_contig27_6711_1) or (C_linearis_contig78_15369_1) or (C_linearis_contig78_15361_1) or (C_linearis_contig115_1645_1) or (C_linearis_contig110_1464_1).
- D-sedoheptulose 7-phosphate + D-glyceraldehyde 3-phosphate ⇌ β-D-fructofuranose 6-phosphate + D-erythrose 4-phosphate in the cytosol. Sedoheptulose-7-phosphate:D-glyceraldehyde-3-phosphate, encoded by (C_linearis_contig37_9256_1) or (C_linearis_contig27_6834_1).